UDP-alpha-D-glucuronate biosynthesis in Boseongicola aestuarii

Class: Nucleotide-sugar biosynthesis. Proteins placed by automatic annotation (unreviewed entries).

Sub-pathway: UDP-alpha-D-glucuronate from UDP-alpha-D-glucose
Step 1 of 1: UDP-glucose 6-dehydrogenase (EC 1.1.1.22). Genes: tuaD (BOA8489_01559, A0A238IZM5), algD (BOA8489_02125, A0A238J127)
  UDP-alpha-D-glucose + 2 NAD(+) + H2O = UDP-alpha-D-glucuronate + 2 NADH + 3 H(+) [RHEA:23596]
